D-ribose degradation in Talaromyces marneffei ATCC 18224

Class: Carbohydrate metabolism. Proteins placed by automatic annotation (unreviewed entries).

Sub-pathway: D-ribose 5-phosphate from beta-D-ribopyranose
Step 2 of 2: ribokinase (EC 2.7.1.15). Genes: PMAA_081030 (B6QF55)
  D-ribose + ATP = D-ribose 5-phosphate + ADP + H(+) [RHEA:13697]
